# Chromatin organisation > post-translational histone modification > histone methylation > lysine methylation > histone H3K9 methylation

Organism: Arabidopsis thaliana
Source: MapMan bin assignment (MapMan store resource 532)

Chromatin organisation > post-translational histone modification > histone methylation > lysine methylation > histone H3K9 methylation > histone H3K9 methyltransferase (KYP) (1):
- SUVH4 (histone-lysine N-methyltransferase, H3 lysine-9 specific SUVH4-like protein)

Chromatin organisation > post-translational histone modification > histone methylation > lysine methylation > histone H3K9 methylation > histone H3K9 methyltransferase (SUVH5/6) (2):
- SUVH6 (SU(VAR)3-9 homolog 6)
- SUVH5 (SU(VAR)3-9 homolog 5)

Chromatin organisation > post-translational histone modification > histone methylation > lysine methylation > histone H3K9 methylation > histone H3K9 methylation reader (AGDP1) (1):
AT1G09320

Identifier: 12.3.1.1.8
Parent bin: Chromatin organisation > post-translational histone modification > histone methylation > lysine methylation
Child terms with annotated genes: Chromatin organisation > post-translational histone modification > histone methylation > lysine methylation > histone H3K9 methylation > histone H3K9 methyltransferase (KYP) (1); Chromatin organisation > post-translational histone modification > histone methylation > lysine methylation > histone H3K9 methylation > histone H3K9 methyltransferase (SUVH5/6) (2); Chromatin organisation > post-translational histone modification > histone methylation > lysine methylation > histone H3K9 methylation > histone H3K9 methylation reader (AGDP1) (1)
